A KEGG organism pathway
Organism: Bemisia tabaci (sweet potato whitefly) (Eukaryotes > Animals > Insects > other Insecta)
Genes are placed on KEGG's reference pathway by orthology. The organism may not use every step.

Reactions
* UDP-alpha-D-galactose + Procollagen 5-hydroxy-L-lysine <=> UDP + 5-(D-Galactosyloxy)-L-lysine-procollagen (R03380, EC 2.4.1.50). Catalysed by collagen beta-1,O-galactosyltransferase: 109037684.
* UDP-N-acetyl-D-galactosamine + [Protein]-L-serine <=> UDP + Tn antigen (R05907, EC 2.4.1.41). Catalysed by polypeptide N-acetylgalactosaminyltransferase: 109031311, Pgant2 (109033288), Pgant7 (109034867), 109035547, Pgant1 (109035722), Pgant9 (109036281), Pgant5 (109037867), 109038199.
* UDP-D-galactose + Tn antigen <=> UDP + Thomsen-Friedenreich antigen (R05908, EC 2.4.1.122). Catalysed by glycoprotein-N-acetylgalactosamine 3-beta-galactosyltransferase: 109042199.
* Dolichyl phosphate D-mannose + [Protein]-L-serine <=> Dolichyl phosphate + G13027 (R07620, EC 2.4.1.109). Catalysed by dolichyl-phosphate-mannose-protein mannosyltransferase: rt (109032068), tw (109034749).
* UDP-D-xylose + G13051 <=> UDP + G03532 (R09290, EC 2.4.2.42). Catalysed by UDP-D-xylose:beta-D-glucoside alpha-1,3-D-xylosyltransferase: shams (109040731).
* GDP-L-fucose + [Protein]-L-serine <=> GDP + G13052 (R09295, EC 2.4.1.221). Catalysed by peptide-O-fucosyltransferase: O-fut2 (109036676), O-fut1 (109037568).
* UDP-N-acetyl-D-glucosamine + G13052 <=> UDP + G13053 (R09296, EC 2.4.1.222). Catalysed by fringe: 109037881.
* UDP-N-acetyl-D-glucosamine + [Protein]-L-serine <=> UDP + G12573 (R09304, EC 2.4.1.255). Catalysed by protein O-GlcNAc transferase: sxc (109034308); EGF domain-specific O-GlcNAc transferase: Eogt (109039328).
* UDP-D-glucose + [Protein]-L-serine <=> UDP + G13051 (R09315, EC 2.4.1.376). Catalysed by EGF-domain serine glucosyl/xylosyltransferase: 109038780.
* UDP-D-glucuronate + Thomsen-Friedenreich antigen <=> UDP + Glucuronylated core 1 glycans (linear) (R12482, EC 2.4.1.135). Catalysed by beta-1,3-glucuronyltransferase P: 109039159.
* UDP-D-xylose + G03532 <=> UDP + G10913 (R12637, EC 2.4.2.62). Catalysed by xylosyl alpha-1,3-xylosyltransferase: Xxylt (109038038).

This pathway is Other types of O-glycan biosynthesis - Bemisia tabaci (sweet potato whitefly).
KEGG pathway btab00514
Class: Metabolism > Glycan biosynthesis and metabolism
